Pyridoxal 5'-phosphate biosynthesis in Sistotremastrum niveocremeum HHB9708

Class: Cofactor biosynthesis. Proteins placed by automatic annotation (unreviewed entries).

Member: pyridoxal 5'-phosphate synthase (glutamine hydrolyzing) (EC 4.3.3.6). Genes: SISNIDRAFT_448001 (A0A165AK91)
  aldehydo-D-ribose 5-phosphate + D-glyceraldehyde 3-phosphate + L-glutamine = pyridoxal 5'-phosphate + L-glutamate + phosphate + 3 H2O + H(+) [RHEA:31507]
